One subsystem of ecModel (Yeast-Species-GEMs, ec_Kluyveromyces_marxianus_GEM), a genome-scale metabolic model of Kluyveromyces marxianus: 58 reactions and 15 genes.

reaction | equation | compartment | EC | gene rule | PMID
2-oxo-4-methyl-3-carboxypentanoate decarboxylation | (2S)-2-isopropyl-3-oxosuccinate + H+ → 4-methyl-2-oxopentanoate + CO2 | cytoplasm | 2.6.1.42 | BAT2 [YJR148W] | -
leucine transaminase (reversible) | 4-methyl-2-oxopentanoate + L-glutamate → 2-oxoglutarate + L-leucine | cytoplasm | 2.6.1.42 | BAT2 [YJR148W] | -
4-aminobutyrate transaminase | 2-oxoglutarate + gamma-aminobutyrate → L-glutamate + succinic semialdehyde | cytoplasm | 2.6.1.19 | UGA1 [W0T9B9_KLUMD] | -
isoleucine transaminase (reversible) | (S)-3-methyl-2-oxopentanoate + L-glutamate → 2-oxoglutarate + L-isoleucine | cytoplasm | 2.6.1.42 | BAT2 [YJR148W] | -
isoleucine transaminase | 2-oxoglutarate + L-isoleucine → (S)-3-methyl-2-oxopentanoate + L-glutamate | cytoplasm | 2.6.1.42 | BAT2 [YJR148W] | -
valine transaminase (reversible) | 3-methyl-2-oxobutanoate + L-glutamate → 2-oxoglutarate + L-valine | cytoplasm | 2.6.1.42 | BAT2 [YJR148W] | -
leucine transaminase | 2-oxoglutarate + L-leucine → 4-methyl-2-oxopentanoate + L-glutamate | cytoplasm | 2.6.1.42 | BAT2 [YJR148W] | -
valine transaminase | 2-oxoglutarate + L-valine → 3-methyl-2-oxobutanoate + L-glutamate | cytoplasm | 2.6.1.42 | BAT2 [YJR148W] | -
acetyl-CoA C-acyltransferase (palmitoyl-CoA) | 3-oxooctadecanoyl-CoA + CoA → acetyl-CoA + palmitoyl-CoA | peroxisome | 2.3.1.16 | POT1 [W0T6J0_KLUMD] | -
acetyl-CoA C-acyltransferase (tetracosanoyl-CoA) | 3-oxohexacosanoyl-CoA + CoA → acetyl-CoA + tetracosanoyl-CoA | peroxisome | 2.3.1.16 | POT1 [W0T6J0_KLUMD] | -
acetyl-CoA C-acyltransferase (myristoyl-CoA) | 3-oxopalmitoyl-CoA + CoA → acetyl-CoA + myristoyl-CoA | peroxisome | 2.3.1.16 | POT1 [W0T6J0_KLUMD] | -
acetyl-CoA C-acyltransferase (lauroyl-CoA) | 3-oxotetradecanoyl-CoA + CoA → acetyl-CoA + lauroyl-CoA | peroxisome | 2.3.1.16 | POT1 [W0T6J0_KLUMD] | -
acetyl-CoA C-acyltransferase (octanoyl-CoA) | 3-oxodecanoyl-CoA + CoA → acetyl-CoA + octanoyl-CoA | peroxisome | 2.3.1.16 | POT1 [W0T6J0_KLUMD] | -
acetyl-CoA C-acyltransferase (decanoyl-CoA) | 3-oxolauroyl-CoA + CoA → acetyl-CoA + decanoyl-CoA | peroxisome | 2.3.1.16 | POT1 [W0T6J0_KLUMD] | -
aldehyde dehydrogenase (acetaldehyde, NADP) | acetaldehyde + H2O + NADP(+) → acetate + 2 H+ + NADPH | cytoplasm | 1.2.1.4 | ALD6 [YPL061W] | -
aldehyde dehydrogenase (acetylaldehyde, NAD) | acetaldehyde + H2O + NAD → acetate + 2 H+ + NADH | mitochondrion | 1.2.1.5 | ALD4 [YOR374W] | -
aldehyde dehydrogenase (acetylaldehyde, NADP) | acetaldehyde + H2O + NADP(+) → acetate + 2 H+ + NADPH | mitochondrion | 1.2.1.5 | ALD5 [W0TCX8_KLUMD] or ALD4 [YOR374W] | -
aldehyde dehydrogenase (indole-3-acetaldehyde, NAD) | H2O + indol-3-ylacetaldehyde + NAD → 2 H+ + indole-3-acetate + NADH | mitochondrion | 1.2.1.5 | ALD4 [YOR374W] | -
aldehyde dehydrogenase (indole-3-acetaldehyde, NADP) | H2O + indol-3-ylacetaldehyde + NADP(+) → 2 H+ + indole-3-acetate + NADPH | cytoplasm | 1.2.1.4 | ALD6 [YPL061W] | -
aldehyde dehydrogenase (indole-3-acetaldehyde, NADP) | H2O + indol-3-ylacetaldehyde + NADP(+) → 2 H+ + indole-3-acetate + NADPH | mitochondrion | 1.2.1.5 | ALD5 [W0TCX8_KLUMD] or ALD4 [YOR374W] | -
Aminobutyraldehyde dehydrogenase | 4-aminobutanal + H2O + NAD → gamma-aminobutyrate + 2 H+ + NADH | mitochondrion | 1.2.1.5 | ALD4 [YOR374W] | -
acetyl-CoA C-acyltransferase (acetyl-CoA) | CoA + acetoacetyl-CoA → 2 acetyl-CoA | peroxisome | 2.3.1.16 | POT1 [W0T6J0_KLUMD] | -
acetyl-CoA C-acyltransferase (butanoyl-CoA) | CoA + 3-oxohexanoyl-CoA → acetyl-CoA + butanoyl-CoA | peroxisome | 2.3.1.16 | POT1 [W0T6J0_KLUMD] | -
acetyl-CoA C-acyltransferase (hexanoyl-CoA) | CoA + 3-oxooctanoyl-CoA → acetyl-CoA + hexanoyl-CoA | peroxisome | 2.3.1.16 | POT1 [W0T6J0_KLUMD] | -
acetyl-CoA C-acyltransferase (stearoyl-CoA) | CoA + 3-oxoicosanoyl-CoA → acetyl-CoA + stearoyl-CoA | peroxisome | 2.3.1.16 | POT1 [W0T6J0_KLUMD] | -
acetyl-CoA C-acyltransferase (icosanoyl-CoA) | CoA + 3-oxodocosanoyl-CoA → acetyl-CoA + icosanoyl-CoA | peroxisome | 2.3.1.16 | POT1 [W0T6J0_KLUMD] | -
acetyl-CoA C-acyltransferase (docosanoyl-CoA) | CoA + 3-oxotetracosanoyl-CoA → acetyl-CoA + docosanoyl-CoA | peroxisome | 2.3.1.16 | POT1 [W0T6J0_KLUMD] | -
acetyl-CoA C-acyltransferase (cis-tetradec-7-enoyl-CoA) | CoA + 3-oxo-cis-hexadec-9-enoyl-CoA → acetyl-CoA + cis-tetradec-7-enoyl-CoA | peroxisome | 2.3.1.16 | POT1 [W0T6J0_KLUMD] | -
acetyl-CoA C-acyltransferase (cis-dodec-5-enoyl-CoA) | CoA + 3-oxo-cis-tetradec-7-enoyl-CoA → acetyl-CoA + cis-dodec-5-enoyl-CoA | peroxisome | 2.3.1.16 | POT1 [W0T6J0_KLUMD] | -
acetyl-CoA C-acyltransferase (cis-dec-3-enoyl-CoA) | CoA + 3-oxo-cis-dodec-5-enoyl-CoA → acetyl-CoA + cis-dec-3-enoyl-CoA | peroxisome | 2.3.1.16 | POT1 [W0T6J0_KLUMD] | -
acetyl-CoA C-acyltransferase (cis-hexadec-7-enoyl-CoA) | CoA + 3-oxo-cis-octadec-9-enoyl-CoA → acetyl-CoA + cis-hexadec-7-enoyl-CoA | peroxisome | 2.3.1.16 | POT1 [W0T6J0_KLUMD] | -
acetyl-CoA C-acyltransferase (cis-tetradec-5-enoyl-CoA) | CoA + 3-oxo-cis-hexadec-7-enoyl-CoA → acetyl-CoA + cis-tetradec-5-enoyl-CoA | peroxisome | 2.3.1.16 | POT1 [W0T6J0_KLUMD] | -
acetyl-CoA C-acyltransferase (cis-dodec-3-enoyl-CoA) | CoA + 3-oxo-cis-tetradec-5-enoyl-CoA → acetyl-CoA + cis-dodec-3-enoyl-CoA | peroxisome | 2.3.1.16 | POT1 [W0T6J0_KLUMD] | -
2-oxo-4-methyl-3-carboxypentanoate decarboxylation (No1) | (2S)-2-isopropyl-3-oxosuccinate [mitochondrion] + H+ [mitochondrion] + 2.2474e-07 prot_W0T5N8 [cytoplasm] → 4-methyl-2-oxopentanoate [mitochondrion] + CO2 [mitochondrion] | several | - | BAT1 [W0T5N8_KLUMD] | -
leucine transaminase (reversible) (No1) | 4-methyl-2-oxopentanoate [mitochondrion] + L-glutamate [mitochondrion] + 2.584e-07 prot_W0T5N8 [cytoplasm] → 2-oxoglutarate [mitochondrion] + L-leucine [mitochondrion] | several | - | BAT1 [W0T5N8_KLUMD] | -
isoleucine transaminase (No1) | 2-oxoglutarate [mitochondrion] + L-isoleucine [mitochondrion] + 2.584e-07 prot_W0T5N8 [cytoplasm] → (S)-3-methyl-2-oxopentanoate [mitochondrion] + L-glutamate [mitochondrion] | several | - | BAT1 [W0T5N8_KLUMD] | -
isoleucine transaminase (reversible) (No1) | (S)-3-methyl-2-oxopentanoate [mitochondrion] + L-glutamate [mitochondrion] + 2.584e-07 prot_W0T5N8 [cytoplasm] → 2-oxoglutarate [mitochondrion] + L-isoleucine [mitochondrion] | several | - | BAT1 [W0T5N8_KLUMD] | -
leucine transaminase (No1) | 2-oxoglutarate [mitochondrion] + L-leucine [mitochondrion] + 3.0933e-07 prot_W0T5N8 [cytoplasm] → 4-methyl-2-oxopentanoate [mitochondrion] + L-glutamate [mitochondrion] | several | - | BAT1 [W0T5N8_KLUMD] | -
valine transaminase, mitochondiral (reversible) (No1) | 3-methyl-2-oxobutanoate [mitochondrion] + L-glutamate [mitochondrion] + 2.584e-07 prot_W0T5N8 [cytoplasm] → 2-oxoglutarate [mitochondrion] + L-valine [mitochondrion] | several | - | BAT1 [W0T5N8_KLUMD] | -
oxoglutarate dehydrogenase (lipoamide) (No1) | 2-oxoglutarate [mitochondrion] + H+ [mitochondrion] + lipoamide [mitochondrion] + 4.2801e-07 prot_W0TFW6 [cytoplasm] + 4.2801e-07 prot_W0TBX1 [cytoplasm] + 4.2801e-07 prot_W0TDY2 [cytoplasm] → CO2 [mitochondrion] + S(8)-succinyldihydrolipoamide [mitochondrion] | several | - | KGD2 [W0TBX1_KLUMD] and LPD1 [W0TFW6_KLUMD] and KGD1 [W0TDY2_KLUMD] | -
oxoglutarate dehydrogenase (dihydrolipoamide S-succinyltransferase) (No1) | CoA [mitochondrion] + S(8)-succinyldihydrolipoamide [mitochondrion] + 3.0899e-07 prot_W0TFW6 [cytoplasm] + 3.0899e-07 prot_W0TBX1 [cytoplasm] + 3.0899e-07 prot_W0TDY2 [cytoplasm] → dihydrolipoamide [mitochondrion] + succinyl-CoA [mitochondrion] | several | - | KGD2 [W0TBX1_KLUMD] and LPD1 [W0TFW6_KLUMD] and KGD1 [W0TDY2_KLUMD] | -
glycine-cleavage complex (lipoamide) (arm) | dihydrolipoamide + NAD → pmet_r_0505 | mitochondrion | - | (GCV3 [W0TCR3_KLUMD] and GCV1 [W0TBW1_KLUMD] and LPD1 [W0TFW6_KLUMD] and GCV2 [W0TD64_KLUMD]) or (KGD2 [W0TBX1_KLUMD] and LPD1 [W0TFW6_KLUMD] and KGD1 [W0TDY2_KLUMD]) | -
glycine-cleavage complex (lipoamide) (No1) | 3.0899e-07 prot_W0TBW1 [cytoplasm] + 3.0899e-07 prot_W0TCR3 [cytoplasm] + 3.0899e-07 prot_W0TD64 [cytoplasm] + 3.0899e-07 prot_W0TFW6 [cytoplasm] + pmet_r_0505 [mitochondrion] → H+ [mitochondrion] + lipoamide [mitochondrion] + NADH [mitochondrion] | several | - | GCV3 [W0TCR3_KLUMD] and GCV1 [W0TBW1_KLUMD] and LPD1 [W0TFW6_KLUMD] and GCV2 [W0TD64_KLUMD] | -
glycine-cleavage complex (lipoamide) (No1) | H+ [mitochondrion] + L-glycine [mitochondrion] + lipoamide [mitochondrion] + 4.2801e-07 prot_W0TBW1 [cytoplasm] + 4.2801e-07 prot_W0TCR3 [cytoplasm] + 4.2801e-07 prot_W0TD64 [cytoplasm] + 4.2801e-07 prot_W0TFW6 [cytoplasm] → CO2 [mitochondrion] + S(8)-aminomethyldihydrolipoamide [mitochondrion] | several | - | GCV3 [W0TCR3_KLUMD] and GCV1 [W0TBW1_KLUMD] and LPD1 [W0TFW6_KLUMD] and GCV2 [W0TD64_KLUMD] | -
glycine-cleavage system (lipoamide) (No1) | S(8)-aminomethyldihydrolipoamide [mitochondrion] + THF [mitochondrion] + 3.0899e-07 prot_W0TBW1 [cytoplasm] + 3.0899e-07 prot_W0TCR3 [cytoplasm] + 3.0899e-07 prot_W0TD64 [cytoplasm] + 3.0899e-07 prot_W0TFW6 [cytoplasm] → 5,10-methylenetetrahydrofolate [mitochondrion] + ammonium [mitochondrion] + dihydrolipoamide [mitochondrion] | several | - | GCV3 [W0TCR3_KLUMD] and GCV1 [W0TBW1_KLUMD] and LPD1 [W0TFW6_KLUMD] and GCV2 [W0TD64_KLUMD] | -
glycine-cleavage complex (lipoamide) (No2) | 3.0899e-07 prot_W0TFW6 [cytoplasm] + pmet_r_0505 [mitochondrion] + 3.0899e-07 prot_W0TBX1 [cytoplasm] + 3.0899e-07 prot_W0TDY2 [cytoplasm] → H+ [mitochondrion] + lipoamide [mitochondrion] + NADH [mitochondrion] | several | - | KGD2 [W0TBX1_KLUMD] and LPD1 [W0TFW6_KLUMD] and KGD1 [W0TDY2_KLUMD] | -
valine transaminase, mitochondiral (No1) | 2-oxoglutarate [mitochondrion] + L-valine [mitochondrion] + 2.2474e-07 prot_W0T5N8 [cytoplasm] → 3-methyl-2-oxobutanoate [mitochondrion] + L-glutamate [mitochondrion] | several | - | BAT1 [W0T5N8_KLUMD] | -
glycine cleavage system (No1) | L-glycine [mitochondrion] + NAD [mitochondrion] + THF [mitochondrion] + 3.0899e-07 prot_W0TBW1 [cytoplasm] + 3.0899e-07 prot_W0TCR3 [cytoplasm] + 3.0899e-07 prot_W0TD64 [cytoplasm] + 3.0899e-07 prot_W0TFW6 [cytoplasm] → 5,10-methylenetetrahydrofolate [mitochondrion] + ammonium [mitochondrion] + CO2 [mitochondrion] + NADH [mitochondrion] | several | - | GCV3 [W0TCR3_KLUMD] and GCV1 [W0TBW1_KLUMD] and LPD1 [W0TFW6_KLUMD] and GCV2 [W0TD64_KLUMD] | -
tetrahydrofolate aminomethyltransferase (No1) | 5,10-methenyl-THF [mitochondrion] + H2O [mitochondrion] + 3.0899e-07 prot_W0TBW1 [cytoplasm] + 3.0899e-07 prot_W0TCR3 [cytoplasm] + 3.0899e-07 prot_W0TD64 [cytoplasm] + 3.0899e-07 prot_W0TFW6 [cytoplasm] → 5-formyltetrahydrofolic acid [mitochondrion] + H+ [mitochondrion] | several | - | GCV3 [W0TCR3_KLUMD] and GCV1 [W0TBW1_KLUMD] and LPD1 [W0TFW6_KLUMD] and GCV2 [W0TD64_KLUMD] | -
acetyl-CoA C-acetyltransferase | 2 acetyl-CoA → acetoacetyl-CoA + CoA | cytoplasm | 2.3.1.9 | ERG10 [W0THR7_KLUMD] | -
acetyl-CoA C-acetyltransferase (reversible) | acetoacetyl-CoA + CoA → 2 acetyl-CoA | cytoplasm | 2.3.1.9 | ERG10 [W0THR7_KLUMD] | -
hydroxymethylglutaryl CoA synthase (No1) | acetoacetyl-CoA + acetyl-CoA + H2O + 0.00066934 prot_W0TFZ8 → 3-hydroxy-3-methylglutaryl-CoA + CoA + H+ | cytoplasm | - | ERG13 [W0TFZ8_KLUMD] | -
acetyl-CoA C-acetyltransferase | 2 acetyl-CoA → acetoacetyl-CoA + CoA | mitochondrion | 2.3.1.9 | ERG10 [W0THR7_KLUMD] | -
acetyl-CoA C-acetyltransferase (reversible) | acetoacetyl-CoA + CoA → 2 acetyl-CoA | mitochondrion | 2.3.1.9 | ERG10 [W0THR7_KLUMD] | -
hydroxymethylglutaryl CoA synthase (No1) | acetoacetyl-CoA [mitochondrion] + acetyl-CoA [mitochondrion] + H2O [mitochondrion] + 0.00066934 prot_W0TFZ8 [cytoplasm] → 3-hydroxy-3-methylglutaryl-CoA [mitochondrion] + CoA [mitochondrion] + H+ [mitochondrion] | several | - | ERG13 [W0TFZ8_KLUMD] | -
glycine-cleavage complex (lipoylprotein) (No1) | H+ [mitochondrion] + L-glycine [mitochondrion] + lipoylprotein [mitochondrion] + 3.0899e-07 prot_W0TBW1 [cytoplasm] + 3.0899e-07 prot_W0TCR3 [cytoplasm] + 3.0899e-07 prot_W0TD64 [cytoplasm] + 3.0899e-07 prot_W0TFW6 [cytoplasm] → CO2 [mitochondrion] + S(8)-aminomethyldihydrolipoylprotein [mitochondrion] | several | - | GCV3 [W0TCR3_KLUMD] and GCV1 [W0TBW1_KLUMD] and LPD1 [W0TFW6_KLUMD] and GCV2 [W0TD64_KLUMD] | -
glycine-cleavage complex (lipoylprotein) (No1) | S(8)-aminomethyldihydrolipoylprotein [mitochondrion] + THF [mitochondrion] + 3.0899e-07 prot_W0TBW1 [cytoplasm] + 3.0899e-07 prot_W0TCR3 [cytoplasm] + 3.0899e-07 prot_W0TD64 [cytoplasm] + 3.0899e-07 prot_W0TFW6 [cytoplasm] → 5,10-methylenetetrahydrofolate [mitochondrion] + ammonium [mitochondrion] + dihydrolipoylprotein [mitochondrion] | several | - | GCV3 [W0TCR3_KLUMD] and GCV1 [W0TBW1_KLUMD] and LPD1 [W0TFW6_KLUMD] and GCV2 [W0TD64_KLUMD] | -
glycine-cleavage complex (lipoylprotein) (No1) | dihydrolipoylprotein [mitochondrion] + NAD [mitochondrion] + 3.0899e-07 prot_W0TBW1 [cytoplasm] + 3.0899e-07 prot_W0TCR3 [cytoplasm] + 3.0899e-07 prot_W0TD64 [cytoplasm] + 3.0899e-07 prot_W0TFW6 [cytoplasm] → H+ [mitochondrion] + lipoylprotein [mitochondrion] + NADH [mitochondrion] | several | - | GCV3 [W0TCR3_KLUMD] and GCV1 [W0TBW1_KLUMD] and LPD1 [W0TFW6_KLUMD] and GCV2 [W0TD64_KLUMD] | -

Subsystem: Valine, leucine and isoleucine degradation